Galactose metabolism in Fusarium oxysporum f. sp. raphani 54005

Class: Carbohydrate metabolism. Proteins placed by automatic annotation (unreviewed entries).

Member: galactokinase (EC 2.7.1.6). Genes: FOQG_07029 (X0D685)
  alpha-D-galactose + ATP = alpha-D-galactose 1-phosphate + ADP + H(+) [RHEA:13553]
Member: UDP-glucose--hexose-1-phosphate uridylyltransferase (EC 2.7.7.12). Genes: FOQG_03948 (X0DLX0)
  alpha-D-galactose 1-phosphate + UDP-alpha-D-glucose = alpha-D-glucose 1-phosphate + UDP-alpha-D-galactose [RHEA:13989]
Member: UDP-glucose 4-epimerase (EC 5.1.3.2). Genes: FOQG_03975 (X0CVS0)
  UDP-alpha-D-glucose = UDP-alpha-D-galactose [RHEA:22168]
